A KEGG organism pathway
Organism: Pseudomonas kielensis (Prokaryotes > Bacteria > other Gammaproteobacteria > Pseudomonas)
The steps and any description are KEGG's general ones. This genome's genes are matched to them by orthology.

[Reaction sequence 1]
Step 1: Pyruvate + Thiamin diphosphate => 2-(alpha-Hydroxyethyl)thiamine diphosphate. Pyruvate + Thiamin diphosphate <=> 2-(alpha-Hydroxyethyl)thiamine diphosphate + CO2 (R00014, EC 1.2.4.1). Catalysed by pyruvate dehydrogenase E1 component subunit alpha: pdhA (Q1W70_27035); pyruvate dehydrogenase E1 component subunit beta: Q1W70_27030; pyruvate dehydrogenase E1 component: aceE (Q1W70_07990), mdeB (Q1W70_21570).
Step 2: 2-(alpha-Hydroxyethyl)thiamine diphosphate + Enzyme N6-(lipoyl)lysine <=> [Dihydrolipoyllysine-residue acetyltransferase] S-acetyldihydrolipoyllysine + Thiamin diphosphate (R03270, EC 1.2.4.1). Catalysed by pyruvate dehydrogenase E1 component subunit alpha: pdhA; pyruvate dehydrogenase E1 component subunit beta: Q1W70_27030; pyruvate dehydrogenase E1 component: aceE, mdeB.
Step 3: [Dihydrolipoyllysine-residue acetyltransferase] S-acetyldihydrolipoyllysine => Acetyl-CoA + Enzyme N6-(dihydrolipoyl)lysine. Acetyl-CoA + Enzyme N6-(dihydrolipoyl)lysine <=> CoA + [Dihydrolipoyllysine-residue acetyltransferase] S-acetyldihydrolipoyllysine (R02569, EC 2.3.1.12). Catalysed by pyruvate dehydrogenase E2 component (dihydrolipoyllysine-residue acetyltransferase): aceF (Q1W70_07995), Q1W70_26750, Q1W70_27025.
  Alternative to steps 1-3: Pyruvate => Acetyl-CoA. Pyruvate + CoA + NAD+ <=> Acetyl-CoA + CO2 + NADH + H+ (R00209, EC 1.2.1.104). Catalysed by pyruvate dehydrogenase E1 component subunit alpha: pdhA; pyruvate dehydrogenase E1 component subunit beta: Q1W70_27030; pyruvate dehydrogenase E1 component: aceE, mdeB; dihydrolipoyl dehydrogenase: lpdA (Q1W70_02575), lpdA (Q1W70_10495), lpdA (Q1W70_22505); pyruvate dehydrogenase E2 component (dihydrolipoyllysine-residue acetyltransferase): aceF, Q1W70_26750, Q1W70_27025.
Step 4: Enzyme N6-(dihydrolipoyl)lysine <=> Enzyme N6-(lipoyl)lysine. Enzyme N6-(dihydrolipoyl)lysine + NAD+ <=> Enzyme N6-(lipoyl)lysine + NADH + H+ (R07618, EC 1.8.1.4). Catalysed by dihydrolipoyl dehydrogenase: lpdA.

[Reaction sequence 2]
Step 1: Octanoyl-[acp] => [Lipoyl-carrier protein E2]-N6-octanoyl-L-lysine. Octanoyl-[acp] + Lipoyl-carrier protein E2 <=> [Lipoyl-carrier protein E2]-N6-octanoyl-L-lysine + Acyl-carrier protein (R12427, EC 2.3.1.181). Catalysed by lipoyl(octanoyl) transferase: lipB (Q1W70_13670).
Step 2: [Lipoyl-carrier protein E2]-N6-octanoyl-L-lysine => Enzyme N6-(dihydrolipoyl)lysine. [Lipoyl-carrier protein E2]-N6-octanoyl-L-lysine + [Fe-S] cluster scaffold protein carrying a [4Fe-4S]2+ cluster + 2 S-Adenosyl-L-methionine + 2 Reduced [2Fe-2S] ferredoxin + 8 H+ <=> Enzyme N6-(dihydrolipoyl)lysine + [Fe-S] cluster scaffold protein + 2 Hydrogen sulfide + 4 Fe2+ + 2 L-Methionine + 2 5'-Deoxyadenosine + 2 Oxidized [2Fe-2S] ferredoxin (R12423, EC 2.8.1.8). Catalysed by lipoyl synthase: lipA (Q1W70_13675).
Step 3: From the substrate of step 1: Octanoyl-[acp] => [Glycine cleavage system H]-N6-octanoyl-L-lysine. Octanoyl-[acp] + Glycine cleavage system H <=> [Glycine cleavage system H]-N6-octanoyl-L-lysine + Acyl-carrier protein (R12428, EC 2.3.1.181). Catalysed by lipoyl(octanoyl) transferase: lipB.
Step 4: [Glycine cleavage system H]-N6-octanoyl-L-lysine => Dihydrolipoylprotein. [Glycine cleavage system H]-N6-octanoyl-L-lysine + [Fe-S] cluster scaffold protein carrying a [4Fe-4S]2+ cluster + 2 S-Adenosyl-L-methionine + 2 Reduced [2Fe-2S] ferredoxin + 8 H+ <=> Dihydrolipoylprotein + [Fe-S] cluster scaffold protein + 2 Hydrogen sulfide + 4 Fe2+ + 2 L-Methionine + 2 5'-Deoxyadenosine + 2 Oxidized [2Fe-2S] ferredoxin (R12424, EC 2.8.1.8). Catalysed by lipoyl synthase: lipA.

[Reaction sequence 3]
Step 1: Glycine + Lipoylprotein <=> [Protein]-S8-aminomethyldihydrolipoyllysine + CO2 (R03425, EC 1.4.4.2). Catalysed by glycine cleavage system P protein (glycine dehydrogenase): gcvP (Q1W70_11450), gcvP (Q1W70_16585).
Step 2: [Protein]-S8-aminomethyldihydrolipoyllysine + Tetrahydrofolate <=> Dihydrolipoylprotein + 5,10-Methylenetetrahydrofolate + Ammonia (R04125, EC 2.1.2.10). Catalysed by glycine cleavage system T protein (aminomethyltransferase): gcvT (Q1W70_11435), gcvT (Q1W70_16575).
Step 3: Dihydrolipoylprotein <=> Lipoylprotein. Dihydrolipoylprotein + NAD+ <=> Lipoylprotein + NADH + H+ (R03815, EC 1.8.1.4). Catalysed by dihydrolipoyl dehydrogenase: lpdA.
Step 4: From the substrate of step 2: Glycine + Tetrahydrofolate => Ammonia + 5,10-Methylenetetrahydrofolate. Glycine + Tetrahydrofolate + NAD+ <=> 5,10-Methylenetetrahydrofolate + Ammonia + CO2 + NADH + H+ (R01221, EC 1.4.1.27). Catalysed by glycine cleavage system P protein (glycine dehydrogenase): gcvP; dihydrolipoyl dehydrogenase: lpdA; glycine cleavage system T protein (aminomethyltransferase): gcvT; glycine cleavage system H protein: gcvH (Q1W70_11440), gcvH (Q1W70_16590).

[Further reactions]
  Links Enzyme N6-(dihydrolipoyl)lysine + 2-Methylpropanoyl-CoA and [Dihydrolipoyllysine-residue (2-methylpropanoyl)transferase] S-(2-methylpropanoyl)dihydrolipoyllysine. 2-Methylpropanoyl-CoA + Enzyme N6-(dihydrolipoyl)lysine <=> CoA + [Dihydrolipoyllysine-residue (2-methylpropanoyl)transferase] S-(2-methylpropanoyl)dihydrolipoyllysine (R02662, EC 2.3.1.168). Catalysed by 2-oxoisovalerate dehydrogenase E2 component (dihydrolipoyl transacylase): Q1W70_22510.
  Links Enzyme N6-(dihydrolipoyl)lysine + (S)-2-Methylbutanoyl-CoA and [Dihydrolipoyllysine-residue (2-methylpropanoyl)transferase] S-(2-methylbutanoyl)dihydrolipoyllysine. (S)-2-Methylbutanoyl-CoA + Enzyme N6-(dihydrolipoyl)lysine <=> CoA + [Dihydrolipoyllysine-residue (2-methylpropanoyl)transferase] S-(2-methylbutanoyl)dihydrolipoyllysine (R03174, EC 2.3.1.168). Catalysed by 2-oxoisovalerate dehydrogenase E2 component (dihydrolipoyl transacylase): Q1W70_22510.
  Links Enzyme N6-(dihydrolipoyl)lysine + 3-Methylbutanoyl-CoA and [Dihydrolipoyllysine-residue (2-methylpropanoyl)transferase] S-(3-methylbutanoyl)dihydrolipoyllysine. 3-Methylbutanoyl-CoA + Enzyme N6-(dihydrolipoyl)lysine <=> CoA + [Dihydrolipoyllysine-residue (2-methylpropanoyl)transferase] S-(3-methylbutanoyl)dihydrolipoyllysine (R04097, EC 2.3.1.168). Catalysed by 2-oxoisovalerate dehydrogenase E2 component (dihydrolipoyl transacylase): Q1W70_22510.
  2-Oxoglutarate + Thiamin diphosphate => 3-Carboxy-1-hydroxypropyl-ThPP. 2-Oxoglutarate + Thiamin diphosphate <=> 3-Carboxy-1-hydroxypropyl-ThPP + CO2 (R00621, EC 1.2.4.2). Catalysed by 2-oxoglutarate dehydrogenase E1 component: Q1W70_02585.
  3-Carboxy-1-hydroxypropyl-ThPP + Enzyme N6-(lipoyl)lysine <=> [Dihydrolipoyllysine-residue succinyltransferase] S-succinyldihydrolipoyllysine + Thiamin diphosphate (R03316, EC 1.2.4.2). Catalysed by 2-oxoglutarate dehydrogenase E1 component: Q1W70_02585.
  Links Thiamin diphosphate + 3-Methyl-2-oxobutanoic acid and 2-Methyl-1-hydroxypropyl-ThPP. 3-Methyl-2-oxobutanoic acid + Thiamin diphosphate <=> 2-Methyl-1-hydroxypropyl-ThPP + CO2 (R07599, EC 1.2.4.4). Catalysed by 2-oxoisovalerate dehydrogenase E1 component subunit alpha: Q1W70_22520; 2-oxoisovalerate dehydrogenase E1 component subunit beta: Q1W70_22515.
  Links 2-Methyl-1-hydroxypropyl-ThPP + Enzyme N6-(lipoyl)lysine and Thiamin diphosphate + [Dihydrolipoyllysine-residue (2-methylpropanoyl)transferase] S-(2-methylpropanoyl)dihydrolipoyllysine. 2-Methyl-1-hydroxypropyl-ThPP + Enzyme N6-(lipoyl)lysine <=> [Dihydrolipoyllysine-residue (2-methylpropanoyl)transferase] S-(2-methylpropanoyl)dihydrolipoyllysine + Thiamin diphosphate (R07600, EC 1.2.4.4). Catalysed by 2-oxoisovalerate dehydrogenase E1 component subunit alpha: Q1W70_22520; 2-oxoisovalerate dehydrogenase E1 component subunit beta: Q1W70_22515.
  Links Thiamin diphosphate + 4-Methyl-2-oxopentanoate and 3-Methyl-1-hydroxybutyl-ThPP. 4-Methyl-2-oxopentanoate + Thiamin diphosphate <=> 3-Methyl-1-hydroxybutyl-ThPP + CO2 (R07601, EC 1.2.4.4). Catalysed by 2-oxoisovalerate dehydrogenase E1 component subunit alpha: Q1W70_22520; 2-oxoisovalerate dehydrogenase E1 component subunit beta: Q1W70_22515.
  Links 3-Methyl-1-hydroxybutyl-ThPP + Enzyme N6-(lipoyl)lysine and Thiamin diphosphate + [Dihydrolipoyllysine-residue (2-methylpropanoyl)transferase] S-(3-methylbutanoyl)dihydrolipoyllysine. 3-Methyl-1-hydroxybutyl-ThPP + Enzyme N6-(lipoyl)lysine <=> [Dihydrolipoyllysine-residue (2-methylpropanoyl)transferase] S-(3-methylbutanoyl)dihydrolipoyllysine + Thiamin diphosphate (R07602, EC 1.2.4.4). Catalysed by 2-oxoisovalerate dehydrogenase E1 component subunit alpha: Q1W70_22520; 2-oxoisovalerate dehydrogenase E1 component subunit beta: Q1W70_22515.
  Links Thiamin diphosphate + (S)-3-Methyl-2-oxopentanoic acid and 2-Methyl-1-hydroxybutyl-ThPP. (S)-3-Methyl-2-oxopentanoic acid + Thiamin diphosphate <=> 2-Methyl-1-hydroxybutyl-ThPP + CO2 (R07603, EC 1.2.4.4). Catalysed by 2-oxoisovalerate dehydrogenase E1 component subunit alpha: Q1W70_22520; 2-oxoisovalerate dehydrogenase E1 component subunit beta: Q1W70_22515.
  Links 2-Methyl-1-hydroxybutyl-ThPP + Enzyme N6-(lipoyl)lysine and Thiamin diphosphate + [Dihydrolipoyllysine-residue (2-methylpropanoyl)transferase] S-(2-methylbutanoyl)dihydrolipoyllysine. 2-Methyl-1-hydroxybutyl-ThPP + Enzyme N6-(lipoyl)lysine <=> [Dihydrolipoyllysine-residue (2-methylpropanoyl)transferase] S-(2-methylbutanoyl)dihydrolipoyllysine + Thiamin diphosphate (R07604, EC 1.2.4.4). Catalysed by 2-oxoisovalerate dehydrogenase E1 component subunit alpha: Q1W70_22520; 2-oxoisovalerate dehydrogenase E1 component subunit beta: Q1W70_22515.
  [Dihydrolipoyllysine-residue succinyltransferase] S-glutaryldihydrolipoyllysine => Enzyme N6-(dihydrolipoyl)lysine + Glutaryl-CoA. Glutaryl-CoA + Enzyme N6-(dihydrolipoyl)lysine <=> CoA + [Dihydrolipoyllysine-residue succinyltransferase] S-glutaryldihydrolipoyllysine (R02571, EC 2.3.1.61). Catalysed by 2-oxoglutarate dehydrogenase E2 component (dihydrolipoamide succinyltransferase): odhB (Q1W70_02580).
  [Dihydrolipoyllysine-residue succinyltransferase] S-succinyldihydrolipoyllysine => Succinyl-CoA + Enzyme N6-(dihydrolipoyl)lysine. Succinyl-CoA + Enzyme N6-(dihydrolipoyl)lysine <=> CoA + [Dihydrolipoyllysine-residue succinyltransferase] S-succinyldihydrolipoyllysine (R02570, EC 2.3.1.61). Catalysed by 2-oxoglutarate dehydrogenase E2 component (dihydrolipoamide succinyltransferase): odhB.
  (R)-Lipoate => Lipoyl-AMP. ATP + (R)-Lipoate <=> Diphosphate + Lipoyl-AMP (R07770, EC 6.3.1.20). Catalysed by lipoate---protein ligase: Q1W70_25625.
  Octanoic acid => [Lipoyl-carrier protein E2]-N6-octanoyl-L-lysine. ATP + Octanoic acid + Lipoyl-carrier protein E2 <=> [Lipoyl-carrier protein E2]-N6-octanoyl-L-lysine + AMP + Diphosphate (R12429, EC 6.3.1.20). Catalysed by lipoate---protein ligase: Q1W70_25625.
  (R)-Lipoate => Lipoylprotein. ATP + (R)-Lipoate + Glycine cleavage system H <=> Lipoylprotein + AMP + Diphosphate (R12433, EC 6.3.1.20). Catalysed by lipoate---protein ligase: Q1W70_25625.
  Dihydrolipoate => Dihydrolipoyl-AMP. ATP + Dihydrolipoate <=> Dihydrolipoyl-AMP + Diphosphate (R12434). Catalysed by lipoate---protein ligase: Q1W70_25625.
  (R)-Lipoate => Enzyme N6-(lipoyl)lysine. ATP + (R)-Lipoate + Lipoyl-carrier protein E2 <=> Enzyme N6-(lipoyl)lysine + AMP + Diphosphate (R12449, EC 6.3.1.20). Catalysed by lipoate---protein ligase: Q1W70_25625.

The pathway described above: Lipoic acid metabolism - Pseudomonas kielensis
KEGG pathway pkj00785
Class: Metabolism > Metabolism of cofactors and vitamins

[Modules complete in this genome]
  Glycine cleavage system (M00621)
  Pyruvate oxidation, pyruvate => acetyl-CoA (M00307)
  Lipoic acid biosynthesis, plants and bacteria, octanoyl-ACP => dihydrolipoyl-E2/H (M00881)
